Polypeptide chain elongation in Bifidobacterium goeldii

Class: Protein biosynthesis. Proteins placed by automatic annotation (unreviewed entries).

Other members. Genes: efp (D2E25_1068, A0A430FJM4)
